Carbon fixation in photosynthetic organisms - Kosakonia sp. MUSA4
KEGG pathway kou00710
Organism: Kosakonia sp. MUSA4 (Prokaryotes > Bacteria > Enterobacteria > Kosakonia)
Genes are placed on KEGG's reference pathway by orthology. The organism may not use every step.
Class: Metabolism > Energy metabolism

[CAM (Crassulacean acid metabolism), dark (module M00168, complete in this genome)]
Step 1: Phosphoenolpyruvate + CO2 => Oxaloacetate. Orthophosphate + Oxaloacetate <=> H2O + Phosphoenolpyruvate + CO2 (R00345, EC 4.1.1.31). Catalysed by phosphoenolpyruvate carboxylase: C0557_27025.
Step 2: Oxaloacetate => (S)-Malate. (S)-Malate + NAD+ <=> Oxaloacetate + NADH + H+ (R00342, EC 1.1.1.37). Catalysed by malate dehydrogenase: C0557_23670.

[Reductive pentose phosphate cycle (Calvin cycle) (module M00165, partly present)]
Step 1: CO2 + D-Ribulose 1,5-bisphosphate => 3-Phospho-D-glycerate. Reaction R00024. No gene is listed for this step.
Step 2: 3-Phospho-D-glycerate => 3-Phospho-D-glyceroyl phosphate. ATP + 3-Phospho-D-glycerate <=> ADP + 3-Phospho-D-glyceroyl phosphate (R01512, EC 2.7.2.3). Catalysed by phosphoglycerate kinase: C0557_21620.
Step 3: 3-Phospho-D-glyceroyl phosphate => D-Glyceraldehyde 3-phosphate. D-Glyceraldehyde 3-phosphate + Orthophosphate + NAD+ <=> 3-Phospho-D-glyceroyl phosphate + NADH + H+ (R01061, EC 1.2.1.12). Catalysed by glyceraldehyde 3-phosphate dehydrogenase (phosphorylating): C0557_09735, gap (C0557_12775), gap (C0557_14140).
Step 4: D-Glyceraldehyde 3-phosphate <=> Glycerone phosphate (R01015, EC 5.3.1.1). Catalysed by triosephosphate isomerase (TIM): C0557_26910.
Step 5: D-Glyceraldehyde 3-phosphate + Glycerone phosphate => D-Fructose 1,6-bisphosphate. D-Fructose 1,6-bisphosphate <=> Glycerone phosphate + D-Glyceraldehyde 3-phosphate (R01068, EC 4.1.2.13). Catalysed by fructose-bisphosphate aldolase, class II: C0557_00580, C0557_19965, C0557_19970, C0557_21615; fructose-bisphosphate aldolase, class I: C0557_16685.
Step 6: D-Fructose 1,6-bisphosphate => D-Fructose 6-phosphate. D-Fructose 1,6-bisphosphate + H2O <=> D-Fructose 6-phosphate + Orthophosphate (R00762, EC 3.1.3.11). Catalysed by fructose-1,6-bisphosphatase II: glpX (C0557_26930); fructose-1,6-bisphosphatase I: C0557_01385.
Step 7: D-Fructose 6-phosphate + D-Glyceraldehyde 3-phosphate <=> D-Erythrose 4-phosphate + D-Xylulose 5-phosphate (R01067, EC 2.2.1.1). Catalysed by transketolase: C0557_06310, C0557_06315, C0557_09415, C0557_17420, C0557_17425, tkt (C0557_18370), C0557_21635.
Step 8: D-Erythrose 4-phosphate + Glycerone phosphate => Sedoheptulose 1,7-bisphosphate. Sedoheptulose 1,7-bisphosphate <=> Glycerone phosphate + D-Erythrose 4-phosphate (R01829, EC 4.1.2.13). Catalysed by fructose-bisphosphate aldolase, class II: C0557_00580, C0557_19965, C0557_19970, C0557_21615; fructose-bisphosphate aldolase, class I: C0557_16685.
Step 9: From the product of step 7: D-Erythrose 4-phosphate + D-Fructose 6-phosphate => Sedoheptulose 7-phosphate + D-Glyceraldehyde 3-phosphate. Sedoheptulose 7-phosphate + D-Glyceraldehyde 3-phosphate <=> D-Erythrose 4-phosphate + D-Fructose 6-phosphate (R08575, EC 2.2.1.2). Catalysed by transaldolase: tal (C0557_02750), tal (C0557_09405), tal (C0557_18365).
Step 10: From the product of step 8: Sedoheptulose 1,7-bisphosphate => Sedoheptulose 7-phosphate. Reaction R01845. No gene is listed for this step.
Step 11: Sedoheptulose 7-phosphate + D-Glyceraldehyde 3-phosphate <=> D-Ribose 5-phosphate + D-Xylulose 5-phosphate (R01641, EC 2.2.1.1). Catalysed by transketolase: C0557_06310, C0557_06315, C0557_09415, C0557_17420, C0557_17425, tkt, C0557_21635.
Step 12: D-Ribose 5-phosphate <=> D-Ribulose 5-phosphate (R01056, EC 5.3.1.6). Catalysed by ribose 5-phosphate isomerase A: C0557_21590; ribose 5-phosphate isomerase B: rpiB (C0557_00640), rpiB (C0557_09400).
Step 13: From the product of step 11: D-Xylulose 5-phosphate => D-Ribulose 5-phosphate. D-Ribulose 5-phosphate <=> D-Xylulose 5-phosphate (R01529, EC 5.1.3.1). Catalysed by ribulose-phosphate 3-epimerase: C0557_24335.
Step 14: D-Ribulose 5-phosphate => D-Ribulose 1,5-bisphosphate. ATP + D-Ribulose 5-phosphate <=> ADP + D-Ribulose 1,5-bisphosphate (R01523, EC 2.7.1.19). Catalysed by phosphoribulokinase: C0557_24255.

[Further reactions]
  Oxaloacetate => Phosphoenolpyruvate. ATP + Oxaloacetate <=> ADP + Phosphoenolpyruvate + CO2 (R00341, EC 4.1.1.49). Catalysed by phosphoenolpyruvate carboxykinase (ATP): pckA (C0557_24420).
  (S)-Malate <=> Pyruvate + CO2. (S)-Malate + NADP+ <=> Pyruvate + CO2 + NADPH + H+ (R00216, EC 1.1.1.40). Catalysed by malate dehydrogenase (oxaloacetate-decarboxylating)(NADP+): C0557_18360.

[Modules complete in this genome]
  CAM (Crassulacean acid metabolism), dark (M00168)
